Transport in Photobacterium phosphoreum (part 2 of 2)
Subsystem of Photobacterium_phosphoreum_S48_bc43__testmultiplegenomes.RAST.fbamodel (TheMEMOLab/SalmonMicrobialGenomeAtlas_SMGA), a genome-scale metabolic model of Photobacterium phosphoreum. It holds 151 reactions and 303 genes.
The model file names no subsystems; reactions are grouped by the subsystem or pathway that their identifiers have in BiGG, VMH, KEGG or MetaCyc, so a group may be only a fragment of its pathway.

65. Transport of deoxycytidine extracellular
   H+ [extracellular_0] + Deoxycytidine [extracellular_0] <-> H+ [cytosol_0] + Deoxycytidine [cytosol_0]
   Genes: Photobacterium_phosphoreum_S48_bc43__testmultiplegenomes.RAST.CDS.754 or Photobacterium_phosphoreum_S48_bc43__testmultiplegenomes.RAST.CDS.3858 or Photobacterium_phosphoreum_S48_bc43__testmultiplegenomes.RAST.CDS.2237 or Photobacterium_phosphoreum_S48_bc43__testmultiplegenomes.RAST.CDS.2907 or Photobacterium_phosphoreum_S48_bc43__testmultiplegenomes.RAST.CDS.2278

66. Branched chain amino acid:H+ symporter (Isoleucine)
   H+ [extracellular_0] + L-Isoleucine [extracellular_0] <-> H+ [cytosol_0] + L-Isoleucine [cytosol_0]
   Genes: Photobacterium_phosphoreum_S48_bc43__testmultiplegenomes.RAST.CDS.363

67. melibiose transport in via symport
   H+ [extracellular_0] + Melibiose [extracellular_0] <-> H+ [cytosol_0] + Melibiose [cytosol_0]
   Genes: Photobacterium_phosphoreum_S48_bc43__testmultiplegenomes.RAST.CDS.1991

68. SERt2, EC 2.A.42.-.-
   L-Serine [extracellular_0] + H+ [extracellular_0] <-> L-Serine [cytosol_0] + H+ [cytosol_0]
   Genes: Photobacterium_phosphoreum_S48_bc43__testmultiplegenomes.RAST.CDS.1128 or Photobacterium_phosphoreum_S48_bc43__testmultiplegenomes.RAST.CDS.2632 or Photobacterium_phosphoreum_S48_bc43__testmultiplegenomes.RAST.CDS.2791 or Photobacterium_phosphoreum_S48_bc43__testmultiplegenomes.RAST.CDS.2633 or Photobacterium_phosphoreum_S48_bc43__testmultiplegenomes.RAST.CDS.1420 or Photobacterium_phosphoreum_S48_bc43__testmultiplegenomes.RAST.CDS.2790 or Photobacterium_phosphoreum_S48_bc43__testmultiplegenomes.RAST.CDS.1637 or Photobacterium_phosphoreum_S48_bc43__testmultiplegenomes.RAST.CDS.1638 or Photobacterium_phosphoreum_S48_bc43__testmultiplegenomes.RAST.CDS.1129

69. L-carnitine outward transport (H+ antiport)
   H+ [extracellular_0] + Carnitine [extracellular_0] <-> H+ [cytosol_0] + Carnitine [cytosol_0]
   Genes: Photobacterium_phosphoreum_S48_bc43__testmultiplegenomes.RAST.CDS.4822 or Photobacterium_phosphoreum_S48_bc43__testmultiplegenomes.RAST.CDS.3484 or Photobacterium_phosphoreum_S48_bc43__testmultiplegenomes.RAST.CDS.3740 or Photobacterium_phosphoreum_S48_bc43__testmultiplegenomes.RAST.CDS.3739 or Photobacterium_phosphoreum_S48_bc43__testmultiplegenomes.RAST.CDS.2030 or Photobacterium_phosphoreum_S48_bc43__testmultiplegenomes.RAST.CDS.4821 or Photobacterium_phosphoreum_S48_bc43__testmultiplegenomes.RAST.CDS.3741

70. D-xylose transport in via proton symport
   H+ [extracellular_0] + Xylose [extracellular_0] <-> H+ [cytosol_0] + Xylose [cytosol_0]
   Genes: Photobacterium_phosphoreum_S48_bc43__testmultiplegenomes.RAST.CDS.4638

71. D methionine transport via ABC system, EC 7.4.2.j
   H2O [cytosol_0] + ATP [cytosol_0] + D-Methionine [extracellular_0] -> ADP [cytosol_0] + Phosphate [cytosol_0] + H+ [cytosol_0] + D-Methionine [cytosol_0]
   Genes: Photobacterium_phosphoreum_S48_bc43__testmultiplegenomes.RAST.CDS.2872 and Photobacterium_phosphoreum_S48_bc43__testmultiplegenomes.RAST.CDS.2873

72. Aspartate-H+ symport
   L-Aspartate [extracellular_0] + H+ [extracellular_0] <-> L-Aspartate [cytosol_0] + H+ [cytosol_0]
   Genes: Photobacterium_phosphoreum_S48_bc43__testmultiplegenomes.RAST.CDS.2249 or Photobacterium_phosphoreum_S48_bc43__testmultiplegenomes.RAST.CDS.2250 or Photobacterium_phosphoreum_S48_bc43__testmultiplegenomes.RAST.CDS.1326

73. L-asparate transport via proton symport (3 H)
   L-Aspartate [extracellular_0] + 3 H+ [extracellular_0] -> L-Aspartate [cytosol_0] + 3 H+ [cytosol_0]
   Genes: Photobacterium_phosphoreum_S48_bc43__testmultiplegenomes.RAST.CDS.2435 or (Photobacterium_phosphoreum_S48_bc43__testmultiplegenomes.RAST.CDS.395 or Photobacterium_phosphoreum_S48_bc43__testmultiplegenomes.RAST.CDS.394)

74. L-alanine transport in via proton symport
   L-Alanine [extracellular_0] + H+ [extracellular_0] <-> L-Alanine [cytosol_0] + H+ [cytosol_0]
   Genes: Photobacterium_phosphoreum_S48_bc43__testmultiplegenomes.RAST.CDS.1599 or Photobacterium_phosphoreum_S48_bc43__testmultiplegenomes.RAST.CDS.676 or Photobacterium_phosphoreum_S48_bc43__testmultiplegenomes.RAST.CDS.1600

75. Gly-Cys ABC transporters, EC 3.A.1.5.-
   H2O [cytosol_0] + ATP [cytosol_0] + Gly-Cys [extracellular_0] -> ADP [cytosol_0] + Phosphate [cytosol_0] + H+ [cytosol_0] + Gly-Cys [cytosol_0]
   Genes: Photobacterium_phosphoreum_S48_bc43__testmultiplegenomes.RAST.CDS.2483 or Photobacterium_phosphoreum_S48_bc43__testmultiplegenomes.RAST.CDS.2482

76. putrescine transport via ABC system, EC 3.6.3.31
   H2O [cytosol_0] + ATP [cytosol_0] + Putrescine [extracellular_0] -> ADP [cytosol_0] + Phosphate [cytosol_0] + H+ [cytosol_0] + Putrescine [cytosol_0]
   Genes: Photobacterium_phosphoreum_S48_bc43__testmultiplegenomes.RAST.CDS.1829 or (Photobacterium_phosphoreum_S48_bc43__testmultiplegenomes.RAST.CDS.1828 or Photobacterium_phosphoreum_S48_bc43__testmultiplegenomes.RAST.CDS.3644 or Photobacterium_phosphoreum_S48_bc43__testmultiplegenomes.RAST.CDS.4665) or Photobacterium_phosphoreum_S48_bc43__testmultiplegenomes.RAST.CDS.1831 or Photobacterium_phosphoreum_S48_bc43__testmultiplegenomes.RAST.CDS.1830

77. Xanthine ion-coupled transport, EC 2.A.40.-.-
   H+ [extracellular_0] + XAN [extracellular_0] <-> H+ [cytosol_0] + XAN [cytosol_0]
   Genes: (Photobacterium_phosphoreum_S48_bc43__testmultiplegenomes.RAST.CDS.3 or Photobacterium_phosphoreum_S48_bc43__testmultiplegenomes.RAST.CDS.3490 or Photobacterium_phosphoreum_S48_bc43__testmultiplegenomes.RAST.CDS.4) or (Photobacterium_phosphoreum_S48_bc43__testmultiplegenomes.RAST.CDS.3 or Photobacterium_phosphoreum_S48_bc43__testmultiplegenomes.RAST.CDS.4)

78. 3-phenylpropionate transport via proton symport, reversible (periplasm)
   H+ [extracellular_0] + Phenylpropanoate [extracellular_0] <-> H+ [cytosol_0] + Phenylpropanoate [cytosol_0]
   Genes: Photobacterium_phosphoreum_S48_bc43__testmultiplegenomes.RAST.CDS.390 or Photobacterium_phosphoreum_S48_bc43__testmultiplegenomes.RAST.CDS.2138

79. Heme transport via ABC system
   H2O [cytosol_0] + ATP [cytosol_0] + Heme [extracellular_0] -> ADP [cytosol_0] + Phosphate [cytosol_0] + Heme [cytosol_0] + H+ [cytosol_0]
   Genes: Photobacterium_phosphoreum_S48_bc43__testmultiplegenomes.RAST.CDS.1072 or Photobacterium_phosphoreum_S48_bc43__testmultiplegenomes.RAST.CDS.1073 or Photobacterium_phosphoreum_S48_bc43__testmultiplegenomes.RAST.CDS.1071 or Photobacterium_phosphoreum_S48_bc43__testmultiplegenomes.RAST.CDS.1074

80. D alanine transport via proton symport, EC 2.A.3.1.-
   H+ [extracellular_0] + D-Alanine [extracellular_0] <-> H+ [cytosol_0] + D-Alanine [cytosol_0]
   Genes: Photobacterium_phosphoreum_S48_bc43__testmultiplegenomes.RAST.CDS.1599 or Photobacterium_phosphoreum_S48_bc43__testmultiplegenomes.RAST.CDS.676 or Photobacterium_phosphoreum_S48_bc43__testmultiplegenomes.RAST.CDS.1600

81. iron (II) transport via diffusion (extracellular to periplasm)
   Fe2+ [cytosol_0] <-> Fe2+ [extracellular_0]
   Genes: Photobacterium_phosphoreum_S48_bc43__testmultiplegenomes.RAST.CDS.3542 or Photobacterium_phosphoreum_S48_bc43__testmultiplegenomes.RAST.CDS.1219 or Photobacterium_phosphoreum_S48_bc43__testmultiplegenomes.RAST.CDS.1220

82. Maltose-ABC transport, EC 3.6.3.18, 3.6.3.19, 3.A.1.1.-
   H2O [cytosol_0] + ATP [cytosol_0] + Maltose [extracellular_0] -> ADP [cytosol_0] + Phosphate [cytosol_0] + H+ [cytosol_0] + Maltose [cytosol_0]
   Genes: Photobacterium_phosphoreum_S48_bc43__testmultiplegenomes.RAST.CDS.2269

83. Glycine betaine transport via ABC system, EC 3.A.1.12.-
   H2O [cytosol_0] + ATP [cytosol_0] + BET [extracellular_0] -> ADP [cytosol_0] + Phosphate [cytosol_0] + H+ [cytosol_0] + BET [cytosol_0]
   Genes: Photobacterium_phosphoreum_S48_bc43__testmultiplegenomes.RAST.CDS.3801 or Photobacterium_phosphoreum_S48_bc43__testmultiplegenomes.RAST.CDS.3803 or Photobacterium_phosphoreum_S48_bc43__testmultiplegenomes.RAST.CDS.3802

84. Glycine betaine transport via proton symport reversible, EC 2.A.1.6.-
   H+ [extracellular_0] + BET [extracellular_0] <-> H+ [cytosol_0] + BET [cytosol_0]
   Genes: Photobacterium_phosphoreum_S48_bc43__testmultiplegenomes.RAST.CDS.2030 or Photobacterium_phosphoreum_S48_bc43__testmultiplegenomes.RAST.CDS.4821 or Photobacterium_phosphoreum_S48_bc43__testmultiplegenomes.RAST.CDS.3741 or Photobacterium_phosphoreum_S48_bc43__testmultiplegenomes.RAST.CDS.4822 or Photobacterium_phosphoreum_S48_bc43__testmultiplegenomes.RAST.CDS.3740 or Photobacterium_phosphoreum_S48_bc43__testmultiplegenomes.RAST.CDS.3484 or Photobacterium_phosphoreum_S48_bc43__testmultiplegenomes.RAST.CDS.3739

85. Alanine Sodium symporter
   L-Alanine [extracellular_0] + Na+ [extracellular_0] -> L-Alanine [cytosol_0] + Na+ [cytosol_0]
   Genes: Photobacterium_phosphoreum_S48_bc43__testmultiplegenomes.RAST.CDS.1600 or Photobacterium_phosphoreum_S48_bc43__testmultiplegenomes.RAST.CDS.676 or Photobacterium_phosphoreum_S48_bc43__testmultiplegenomes.RAST.CDS.1599

86. L-tryptophan transport in via proton symport, EC 2.A.3.1.-
   L-Tryptophan [extracellular_0] + H+ [extracellular_0] <-> L-Tryptophan [cytosol_0] + H+ [cytosol_0]
   Genes: Photobacterium_phosphoreum_S48_bc43__testmultiplegenomes.RAST.CDS.2878

87. sulfate transporting ATPase, EC 3.6.3.25
   H2O [cytosol_0] + ATP [cytosol_0] + Sulfate [extracellular_0] -> ADP [cytosol_0] + Phosphate [cytosol_0] + Sulfate [cytosol_0] + H+ [cytosol_0]
   Genes: Photobacterium_phosphoreum_S48_bc43__testmultiplegenomes.RAST.CDS.979

88. ATP phosphohydrolase ferric ion transporting, EC 3.6.3.30, 7.2.2.e
   H2O [cytosol_0] + ATP [cytosol_0] + fe3 [extracellular_0] -> ADP [cytosol_0] + Phosphate [cytosol_0] + H+ [cytosol_0] + fe3 [cytosol_0]
   Genes: unknown gene

89. Tetradecanoate transport via proton symport
   H+ [extracellular_0] + Myristic acid [extracellular_0] <-> H+ [cytosol_0] + Myristic acid [cytosol_0]
   Genes: Photobacterium_phosphoreum_S48_bc43__testmultiplegenomes.RAST.CDS.2081 or Photobacterium_phosphoreum_S48_bc43__testmultiplegenomes.RAST.CDS.1084 or Photobacterium_phosphoreum_S48_bc43__testmultiplegenomes.RAST.CDS.2515 or Photobacterium_phosphoreum_S48_bc43__testmultiplegenomes.RAST.CDS.1083 or Photobacterium_phosphoreum_S48_bc43__testmultiplegenomes.RAST.CDS.2082

90. manganese transport in via proton symport, EC 2.A.55.-.-
   Mn2+ [extracellular_0] + H+ [extracellular_0] -> Mn2+ [cytosol_0] + H+ [cytosol_0]
   Genes: Photobacterium_phosphoreum_S48_bc43__testmultiplegenomes.RAST.CDS.4305

91. cobalt (Co+2) transport via diffusion (extracellular to periplasm)
   Co2+ [cytosol_0] <-> Co2+ [extracellular_0]
   Genes: Photobacterium_phosphoreum_S48_bc43__testmultiplegenomes.RAST.CDS.4647 or Photobacterium_phosphoreum_S48_bc43__testmultiplegenomes.RAST.CDS.1775

92. L-methionine S-oxide transport via ABC system
   H2O [cytosol_0] + ATP [cytosol_0] + L-Methionine S-oxide [extracellular_0] -> ADP [cytosol_0] + Phosphate [cytosol_0] + H+ [cytosol_0] + L-Methionine S-oxide [cytosol_0]
   Genes: Photobacterium_phosphoreum_S48_bc43__testmultiplegenomes.RAST.CDS.2872 and Photobacterium_phosphoreum_S48_bc43__testmultiplegenomes.RAST.CDS.2873

93. Mercury (Hg+2) ABC transporter (periplasm)
   H2O [cytosol_0] + ATP [cytosol_0] + Hg2+ [cytosol_0] -> ADP [cytosol_0] + Phosphate [cytosol_0] + H+ [cytosol_0] + Hg2+ [extracellular_0]
   Genes: Photobacterium_phosphoreum_S48_bc43__testmultiplegenomes.RAST.CDS.2779 or Photobacterium_phosphoreum_S48_bc43__testmultiplegenomes.RAST.CDS.2780 or Photobacterium_phosphoreum_S48_bc43__testmultiplegenomes.RAST.CDS.2381

94. Fe(III)dicitrate-ABC transport, EC 3.6.3.34, 7.2.2.r
   H2O [cytosol_0] + ATP [cytosol_0] + Fe(III)dicitrate [extracellular_0] -> ADP [cytosol_0] + Phosphate [cytosol_0] + H+ [cytosol_0] + Fe(III)dicitrate [cytosol_0]
   Genes: Photobacterium_phosphoreum_S48_bc43__testmultiplegenomes.RAST.CDS.3948

95. ATP phosphohydrolase polar amino acid importing, EC 3.6.3.21, 3.A.1.3.-
   H2O [cytosol_0] + ATP [cytosol_0] + L-Arginine [extracellular_0] -> ADP [cytosol_0] + Phosphate [cytosol_0] + L-Arginine [cytosol_0] + H+ [cytosol_0]
   Genes: Photobacterium_phosphoreum_S48_bc43__testmultiplegenomes.RAST.CDS.2135 or Photobacterium_phosphoreum_S48_bc43__testmultiplegenomes.RAST.CDS.2133 or Photobacterium_phosphoreum_S48_bc43__testmultiplegenomes.RAST.CDS.2136 or Photobacterium_phosphoreum_S48_bc43__testmultiplegenomes.RAST.CDS.2134

96. monosaccharide transporting ATPase, EC 3.6.3.17
   H2O [cytosol_0] + ATP [cytosol_0] + D-Ribose [extracellular_0] -> ADP [cytosol_0] + Phosphate [cytosol_0] + H+ [cytosol_0] + D-Ribose [cytosol_0]
   Genes: Photobacterium_phosphoreum_S48_bc43__testmultiplegenomes.RAST.CDS.3615

97. Hypoxanthine ion-coupled transport
   H+ [extracellular_0] + HYXN [extracellular_0] <-> H+ [cytosol_0] + HYXN [cytosol_0]
   Genes: Photobacterium_phosphoreum_S48_bc43__testmultiplegenomes.RAST.CDS.3451

98. cytochrome-c oxidase (H+/e- = 2), EC 1.9.3.1
   0.5 O2 [cytosol_0] + 6 H+ [cytosol_0] + 2 Cytochrome c2+ [cytosol_0] -> H2O [cytosol_0] + 4 H+ [extracellular_0] + 2 Cytochrome c3+ [cytosol_0]
   Genes: Photobacterium_phosphoreum_S48_bc43__testmultiplegenomes.RAST.CDS.26 and (Photobacterium_phosphoreum_S48_bc43__testmultiplegenomes.RAST.CDS.25 or Photobacterium_phosphoreum_S48_bc43__testmultiplegenomes.RAST.CDS.24) and Photobacterium_phosphoreum_S48_bc43__testmultiplegenomes.RAST.CDS.22

99. TYRt6, EC 2.A.3.1.-
   H+ [extracellular_0] + L-Tyrosine [extracellular_0] <-> H+ [cytosol_0] + L-Tyrosine [cytosol_0]
   Genes: Photobacterium_phosphoreum_S48_bc43__testmultiplegenomes.RAST.CDS.2273 or Photobacterium_phosphoreum_S48_bc43__testmultiplegenomes.RAST.CDS.4011 or Photobacterium_phosphoreum_S48_bc43__testmultiplegenomes.RAST.CDS.4012 or Photobacterium_phosphoreum_S48_bc43__testmultiplegenomes.RAST.CDS.2274 or Photobacterium_phosphoreum_S48_bc43__testmultiplegenomes.RAST.CDS.1348 or Photobacterium_phosphoreum_S48_bc43__testmultiplegenomes.RAST.CDS.1347

100. potassium transport out via proton antiport, EC 2.A.37.-.-
   H+ [extracellular_0] + K+ [cytosol_0] -> H+ [cytosol_0] + K+ [extracellular_0]
   Genes: Photobacterium_phosphoreum_S48_bc43__testmultiplegenomes.RAST.CDS.3302 or Photobacterium_phosphoreum_S48_bc43__testmultiplegenomes.RAST.CDS.3301

101. ABC type manganese permease complex, EC 3.6.3.35, 3.A.1.15.-, 7.2.2.c
   H2O [cytosol_0] + ATP [cytosol_0] + Mn2+ [extracellular_0] -> ADP [cytosol_0] + Phosphate [cytosol_0] + Mn2+ [cytosol_0] + H+ [cytosol_0]
   Genes: Photobacterium_phosphoreum_S48_bc43__testmultiplegenomes.RAST.CDS.4385 and (Photobacterium_phosphoreum_S48_bc43__testmultiplegenomes.RAST.CDS.4387 or Photobacterium_phosphoreum_S48_bc43__testmultiplegenomes.RAST.CDS.4388) and Photobacterium_phosphoreum_S48_bc43__testmultiplegenomes.RAST.CDS.4389 and Photobacterium_phosphoreum_S48_bc43__testmultiplegenomes.RAST.CDS.4386

102. Vitamin ABC transport
   H2O [cytosol_0] + ATP [cytosol_0] + Vitamin B12 [extracellular_0] -> ADP [cytosol_0] + Phosphate [cytosol_0] + H+ [cytosol_0] + Vitamin B12 [cytosol_0]
   Genes: Photobacterium_phosphoreum_S48_bc43__testmultiplegenomes.RAST.CDS.650 or Photobacterium_phosphoreum_S48_bc43__testmultiplegenomes.RAST.CDS.1573 or Photobacterium_phosphoreum_S48_bc43__testmultiplegenomes.RAST.CDS.1574

103. choline transport via proton symport (periplasm)
   H+ [extracellular_0] + Choline [extracellular_0] <-> H+ [cytosol_0] + Choline [cytosol_0]
   Genes: Photobacterium_phosphoreum_S48_bc43__testmultiplegenomes.RAST.CDS.2351 or (Photobacterium_phosphoreum_S48_bc43__testmultiplegenomes.RAST.CDS.4822 or Photobacterium_phosphoreum_S48_bc43__testmultiplegenomes.RAST.CDS.3739 or Photobacterium_phosphoreum_S48_bc43__testmultiplegenomes.RAST.CDS.3740 or Photobacterium_phosphoreum_S48_bc43__testmultiplegenomes.RAST.CDS.3484 or Photobacterium_phosphoreum_S48_bc43__testmultiplegenomes.RAST.CDS.3741 or Photobacterium_phosphoreum_S48_bc43__testmultiplegenomes.RAST.CDS.4821 or Photobacterium_phosphoreum_S48_bc43__testmultiplegenomes.RAST.CDS.2030)

104. L-valine transport in via proton symport
   H+ [extracellular_0] + L-Valine [extracellular_0] <-> H+ [cytosol_0] + L-Valine [cytosol_0]
   Genes: Photobacterium_phosphoreum_S48_bc43__testmultiplegenomes.RAST.CDS.363

105. Uracil permease, EC 2.A.40.-.-
   H+ [extracellular_0] + Uracil [extracellular_0] <-> H+ [cytosol_0] + Uracil [cytosol_0]
   Genes: Photobacterium_phosphoreum_S48_bc43__testmultiplegenomes.RAST.CDS.2846 or Photobacterium_phosphoreum_S48_bc43__testmultiplegenomes.RAST.CDS.2846

106. Octadecanoate transport via proton symport
   H+ [extracellular_0] + ocdca [extracellular_0] <-> H+ [cytosol_0] + ocdca [cytosol_0]
   Genes: Photobacterium_phosphoreum_S48_bc43__testmultiplegenomes.RAST.CDS.2515 or Photobacterium_phosphoreum_S48_bc43__testmultiplegenomes.RAST.CDS.1083 or Photobacterium_phosphoreum_S48_bc43__testmultiplegenomes.RAST.CDS.1084 or Photobacterium_phosphoreum_S48_bc43__testmultiplegenomes.RAST.CDS.2081 or Photobacterium_phosphoreum_S48_bc43__testmultiplegenomes.RAST.CDS.2082

107. Methanol diffusion
   Methanol [extracellular_0] <-> Methanol [cytosol_0]
   Genes: unknown gene

108. Potassium uptake, EC 1.A.1.-.-
   K+ [cytosol_0] -> K+ [extracellular_0]
   Genes: Photobacterium_phosphoreum_S48_bc43__testmultiplegenomes.RAST.CDS.2288

109. thiamine transport via ABC system, EC 7.6.2.p
   H2O [cytosol_0] + ATP [cytosol_0] + Thiamin [extracellular_0] -> ADP [cytosol_0] + Phosphate [cytosol_0] + H+ [cytosol_0] + Thiamin [cytosol_0]
   Genes: Photobacterium_phosphoreum_S48_bc43__testmultiplegenomes.RAST.CDS.528 and (Photobacterium_phosphoreum_S48_bc43__testmultiplegenomes.RAST.CDS.529 or Photobacterium_phosphoreum_S48_bc43__testmultiplegenomes.RAST.CDS.530) and Photobacterium_phosphoreum_S48_bc43__testmultiplegenomes.RAST.CDS.526

110. Thiamine transporter
   H+ [extracellular_0] + Thiamin [extracellular_0] <-> H+ [cytosol_0] + Thiamin [cytosol_0]
   Genes: unknown gene

111. Fucose 1-phosphate transport via phosphate antiport
   2 Phosphate [cytosol_0] + L-Fucose 1-phosphate [extracellular_0] <-> 2 Phosphate [extracellular_0] + L-Fucose 1-phosphate [cytosol_0]
   Genes: Photobacterium_phosphoreum_S48_bc43__testmultiplegenomes.RAST.CDS.3549

112. 2-Aminoethylphosphonate transport via ABC system
   H2O [cytosol_0] + ATP [cytosol_0] + Ciliatine [extracellular_0] -> ADP [cytosol_0] + Phosphate [cytosol_0] + H+ [cytosol_0] + Ciliatine [cytosol_0]
   Genes: Photobacterium_phosphoreum_S48_bc43__testmultiplegenomes.RAST.CDS.1765

113. ATP phosphohydrolase (disaccharide-importing), EC 3.6.3.18
   H2O [cytosol_0] + ATP [cytosol_0] + Chitobiose [extracellular_0] -> ADP [cytosol_0] + Phosphate [cytosol_0] + H+ [cytosol_0] + Chitobiose [cytosol_0]
   Genes: Photobacterium_phosphoreum_S48_bc43__testmultiplegenomes.RAST.CDS.628 or (Photobacterium_phosphoreum_S48_bc43__testmultiplegenomes.RAST.CDS.634 or Photobacterium_phosphoreum_S48_bc43__testmultiplegenomes.RAST.CDS.3468 or Photobacterium_phosphoreum_S48_bc43__testmultiplegenomes.RAST.CDS.3467) or (Photobacterium_phosphoreum_S48_bc43__testmultiplegenomes.RAST.CDS.3470 or Photobacterium_phosphoreum_S48_bc43__testmultiplegenomes.RAST.CDS.3469 or Photobacterium_phosphoreum_S48_bc43__testmultiplegenomes.RAST.CDS.633 or Photobacterium_phosphoreum_S48_bc43__testmultiplegenomes.RAST.CDS.632) or Photobacterium_phosphoreum_S48_bc43__testmultiplegenomes.RAST.CDS.629 or (Photobacterium_phosphoreum_S48_bc43__testmultiplegenomes.RAST.CDS.631 or Photobacterium_phosphoreum_S48_bc43__testmultiplegenomes.RAST.CDS.3471 or Photobacterium_phosphoreum_S48_bc43__testmultiplegenomes.RAST.CDS.630)

114. Adenosylcobalamin transport via ABC system (periplasm), EC 3.6.3.33
   H2O [cytosol_0] + ATP [cytosol_0] + Calomide [extracellular_0] -> ADP [cytosol_0] + Phosphate [cytosol_0] + H+ [cytosol_0] + Calomide [cytosol_0]
   Genes: Photobacterium_phosphoreum_S48_bc43__testmultiplegenomes.RAST.CDS.1573 or Photobacterium_phosphoreum_S48_bc43__testmultiplegenomes.RAST.CDS.650 or Photobacterium_phosphoreum_S48_bc43__testmultiplegenomes.RAST.CDS.1574

115. D-alanyl-D-alanine (DalaDala) transport via ABC system (periplasm), EC 3.6.3.23
   H2O [cytosol_0] + ATP [cytosol_0] + Ala-Ala [extracellular_0] -> ADP [cytosol_0] + Phosphate [cytosol_0] + H+ [cytosol_0] + Ala-Ala [cytosol_0]
   Genes: Photobacterium_phosphoreum_S48_bc43__testmultiplegenomes.RAST.CDS.107 or Photobacterium_phosphoreum_S48_bc43__testmultiplegenomes.RAST.CDS.110 or Photobacterium_phosphoreum_S48_bc43__testmultiplegenomes.RAST.CDS.111

116. Chlorideproton antiport
   H+ [cytosol_0] + 2 Cl- [extracellular_0] <-> H+ [extracellular_0] + 2 Cl- [cytosol_0]
   Genes: Photobacterium_phosphoreum_S48_bc43__testmultiplegenomes.RAST.CDS.644

117. Biotin uptake
   BIOT [extracellular_0] + H+ [extracellular_0] <-> H+ [cytosol_0] + BIOT [cytosol_0]
   Genes: unknown gene

118. folate transport via proton simport
   H+ [extracellular_0] + Folate [extracellular_0] <-> Folate [cytosol_0] + H+ [cytosol_0]
   Genes: unknown gene

119. Pyridoxal transport
   Pyridoxal [extracellular_0] <-> Pyridoxal [cytosol_0]
   Genes: unknown gene

120. L-asparagine transport in via proton symport
   L-Asparagine [extracellular_0] + H+ [extracellular_0] <-> H+ [cytosol_0] + L-Asparagine [cytosol_0]
   Genes: unknown gene

121. riboflavin transport in via proton symport
   Riboflavin [extracellular_0] + H+ [extracellular_0] <-> Riboflavin [cytosol_0] + H+ [cytosol_0]
   Genes: unknown gene

122. PHEt6, EC 2.A.3.1.-
   L-Phenylalanine [extracellular_0] + H+ [extracellular_0] <-> H+ [cytosol_0] + L-Phenylalanine [cytosol_0]
   Genes: unknown gene

123. L-glutamine reversible transport via proton symport
   H+ [extracellular_0] + L-Glutamine [extracellular_0] <-> L-Glutamine [cytosol_0] + H+ [cytosol_0]
   Genes: unknown gene

124. S adenosylmethionine permease SAM3
   S-Adenosyl-L-methionine [extracellular_0] + H+ [extracellular_0] <-> H+ [cytosol_0] + S-Adenosyl-L-methionine [cytosol_0]
   Genes: unknown gene

125. L-cysteine reversible transport via proton symport
   L-Cysteine [extracellular_0] + H+ [extracellular_0] <-> H+ [cytosol_0] + L-Cysteine [cytosol_0]
   Genes: unknown gene

126. L-methionine reversible transport via proton symport
   L-Methionine [extracellular_0] + H+ [extracellular_0] -> L-Methionine [cytosol_0] + H+ [cytosol_0]
   Genes: unknown gene

127. glycine transport in/out via proton symport, EC 2.A.3.1.-
   H+ [extracellular_0] + Glycine [extracellular_0] <-> Glycine [cytosol_0] + H+ [cytosol_0]
   Genes: unknown gene

128. HISt2
   H+ [extracellular_0] + L-Histidine [extracellular_0] <-> H+ [cytosol_0] + L-Histidine [cytosol_0]
   Genes: unknown gene

129. Nicotinate transport Plasma membrane
   Niacin [extracellular_0] <-> Niacin [cytosol_0]
   Genes: unknown gene

130. THRt2
   H+ [extracellular_0] + L-Threonine [extracellular_0] <-> L-Threonine [cytosol_0] + H+ [cytosol_0]
   Genes: unknown gene

131. formate dehydrogenase (quinone-8: 2 protons), EC 1.2.2.1
   Formate [cytosol_0] + 3 H+ [cytosol_0] + Ubiquinone-8 [cytosol_0] -> CO2 [cytosol_0] + 2 H+ [extracellular_0] + Ubiquinol-8 [cytosol_0]
   Genes: (Photobacterium_phosphoreum_S48_bc43__testmultiplegenomes.RAST.CDS.820 or Photobacterium_phosphoreum_S48_bc43__testmultiplegenomes.RAST.CDS.819) and (Photobacterium_phosphoreum_S48_bc43__testmultiplegenomes.RAST.CDS.4709 or Photobacterium_phosphoreum_S48_bc43__testmultiplegenomes.RAST.CDS.4710 or Photobacterium_phosphoreum_S48_bc43__testmultiplegenomes.RAST.CDS.4708) and (Photobacterium_phosphoreum_S48_bc43__testmultiplegenomes.RAST.CDS.817 or Photobacterium_phosphoreum_S48_bc43__testmultiplegenomes.RAST.CDS.818) and (Photobacterium_phosphoreum_S48_bc43__testmultiplegenomes.RAST.CDS.816 or Photobacterium_phosphoreum_S48_bc43__testmultiplegenomes.RAST.CDS.1826)

132. Copper transporting ATPase, EC 3.6.3.-, 3.6.3.4, 3.A.3.-.-
   H2O [cytosol_0] + ATP [cytosol_0] + Cu2+ [cytosol_0] -> ADP [cytosol_0] + Phosphate [cytosol_0] + Cu2+ [extracellular_0] + H+ [cytosol_0]
   Genes: Photobacterium_phosphoreum_S48_bc43__testmultiplegenomes.RAST.CDS.2780 or Photobacterium_phosphoreum_S48_bc43__testmultiplegenomes.RAST.CDS.1845 or Photobacterium_phosphoreum_S48_bc43__testmultiplegenomes.RAST.CDS.2381 or Photobacterium_phosphoreum_S48_bc43__testmultiplegenomes.RAST.CDS.2779

133. Copper transport via ABC system
   H2O [cytosol_0] + ATP [cytosol_0] + Cu2+ [extracellular_0] -> ADP [cytosol_0] + Phosphate [cytosol_0] + Cu2+ [cytosol_0] + H+ [cytosol_0]
   Genes: Photobacterium_phosphoreum_S48_bc43__testmultiplegenomes.RAST.CDS.2779 or Photobacterium_phosphoreum_S48_bc43__testmultiplegenomes.RAST.CDS.1845 or Photobacterium_phosphoreum_S48_bc43__testmultiplegenomes.RAST.CDS.2780 or Photobacterium_phosphoreum_S48_bc43__testmultiplegenomes.RAST.CDS.2381

134. formate transport in via proton symport
   Formate [extracellular_0] + H+ [extracellular_0] <-> Formate [cytosol_0] + H+ [cytosol_0]
   Genes: Photobacterium_phosphoreum_S48_bc43__testmultiplegenomes.RAST.CDS.2738 or Photobacterium_phosphoreum_S48_bc43__testmultiplegenomes.RAST.CDS.2737

135. TRANS-RXN-213.ce
   Formate [cytosol_0] + Oxalate [extracellular_0] <-> Formate [extracellular_0] + Oxalate [cytosol_0]
   Genes: Photobacterium_phosphoreum_S48_bc43__testmultiplegenomes.RAST.CDS.2171 or Photobacterium_phosphoreum_S48_bc43__testmultiplegenomes.RAST.CDS.2172

136. Na plus Proline L symporter
   L-Proline [extracellular_0] + Na+ [extracellular_0] <-> L-Proline [cytosol_0] + Na+ [cytosol_0]
   Genes: Photobacterium_phosphoreum_S48_bc43__testmultiplegenomes.RAST.CDS.4797 or Photobacterium_phosphoreum_S48_bc43__testmultiplegenomes.RAST.CDS.3556 or Photobacterium_phosphoreum_S48_bc43__testmultiplegenomes.RAST.CDS.3555

137. L-proline transport in via proton symport
   H+ [cytosol_0] + L-Proline [cytosol_0] -> L-Proline [extracellular_0] + H+ [extracellular_0]
   Genes: unknown gene

138. nonpolar amino acid transporting ATPase, EC 3.6.3.22
   H2O [cytosol_0] + ATP [cytosol_0] + L-Proline [extracellular_0] -> ADP [cytosol_0] + Phosphate [cytosol_0] + H+ [cytosol_0] + L-Proline [cytosol_0]
   Genes: Photobacterium_phosphoreum_S48_bc43__testmultiplegenomes.RAST.CDS.3803 or Photobacterium_phosphoreum_S48_bc43__testmultiplegenomes.RAST.CDS.3802 or Photobacterium_phosphoreum_S48_bc43__testmultiplegenomes.RAST.CDS.3801

139. Lysine/Cadaverine antiporter (periplasm)
   L-Lysine [extracellular_0] + H+ [extracellular_0] + Cadaverine [cytosol_0] <-> L-Lysine [cytosol_0] + H+ [cytosol_0] + Cadaverine [extracellular_0]
   Genes: Photobacterium_phosphoreum_S48_bc43__testmultiplegenomes.RAST.CDS.613

140. L lysine transport out via proton antiport reversible
   L-Lysine [cytosol_0] + H+ [extracellular_0] <-> L-Lysine [extracellular_0] + H+ [cytosol_0]
   Genes: Photobacterium_phosphoreum_S48_bc43__testmultiplegenomes.RAST.CDS.2785

141. Na plus glutamate symport
   L-Glutamate [extracellular_0] + Na+ [extracellular_0] <-> L-Glutamate [cytosol_0] + Na+ [cytosol_0]
   Genes: Photobacterium_phosphoreum_S48_bc43__testmultiplegenomes.RAST.CDS.2447 or Photobacterium_phosphoreum_S48_bc43__testmultiplegenomes.RAST.CDS.2250 or Photobacterium_phosphoreum_S48_bc43__testmultiplegenomes.RAST.CDS.1326 or Photobacterium_phosphoreum_S48_bc43__testmultiplegenomes.RAST.CDS.2170 or Photobacterium_phosphoreum_S48_bc43__testmultiplegenomes.RAST.CDS.2249

142. 4-aminobutyrate/glutamate antiport (periplasm)
   L-Glutamate [extracellular_0] + GABA [cytosol_0] <-> L-Glutamate [cytosol_0] + GABA [extracellular_0]
   Genes: Photobacterium_phosphoreum_S48_bc43__testmultiplegenomes.RAST.CDS.4016 or Photobacterium_phosphoreum_S48_bc43__testmultiplegenomes.RAST.CDS.2952 or Photobacterium_phosphoreum_S48_bc43__testmultiplegenomes.RAST.CDS.2951 or Photobacterium_phosphoreum_S48_bc43__testmultiplegenomes.RAST.CDS.4015

143. GLUt2
   L-Glutamate [cytosol_0] + H+ [cytosol_0] -> L-Glutamate [extracellular_0] + H+ [extracellular_0]
   Genes: Photobacterium_phosphoreum_S48_bc43__testmultiplegenomes.RAST.CDS.2250 or Photobacterium_phosphoreum_S48_bc43__testmultiplegenomes.RAST.CDS.1326 or Photobacterium_phosphoreum_S48_bc43__testmultiplegenomes.RAST.CDS.2249

144. spermidine transport via ABC system, EC 3.6.3.31
   H2O [cytosol_0] + ATP [cytosol_0] + Spermidine [extracellular_0] -> ADP [cytosol_0] + Phosphate [cytosol_0] + H+ [cytosol_0] + Spermidine [cytosol_0]
   Genes: Photobacterium_phosphoreum_S48_bc43__testmultiplegenomes.RAST.CDS.1829 or (Photobacterium_phosphoreum_S48_bc43__testmultiplegenomes.RAST.CDS.4665 or Photobacterium_phosphoreum_S48_bc43__testmultiplegenomes.RAST.CDS.1828 or Photobacterium_phosphoreum_S48_bc43__testmultiplegenomes.RAST.CDS.3644) or Photobacterium_phosphoreum_S48_bc43__testmultiplegenomes.RAST.CDS.1831 or Photobacterium_phosphoreum_S48_bc43__testmultiplegenomes.RAST.CDS.1830

145. spermidine transport in via proton antiport
   Spermidine [cytosol_0] + H+ [extracellular_0] <-> H+ [cytosol_0] + Spermidine [extracellular_0]
   Genes: unknown gene

146. Pantothenate sodium symporter (periplasm)
   PAN [extracellular_0] + Na+ [extracellular_0] <-> PAN [cytosol_0] + Na+ [cytosol_0]
   Genes: Photobacterium_phosphoreum_S48_bc43__testmultiplegenomes.RAST.CDS.381 or Photobacterium_phosphoreum_S48_bc43__testmultiplegenomes.RAST.CDS.3516

147. Pantothenate reversible transport via proton symport
   PAN [cytosol_0] + H+ [cytosol_0] -> H+ [extracellular_0] + PAN [extracellular_0]
   Genes: unknown gene

148. Mg2 plus importing ATPase, EC 3.6.3.2, 7.2.2.m
   H2O [cytosol_0] + ATP [cytosol_0] + Mg [extracellular_0] -> ADP [cytosol_0] + Phosphate [cytosol_0] + H+ [cytosol_0] + Mg [cytosol_0]
   Genes: unknown gene

149. magnesium transport in/out via permease (no H+), EC 1.A.35.-.-
   Mg [cytosol_0] <-> Mg [extracellular_0]
   Genes: Photobacterium_phosphoreum_S48_bc43__testmultiplegenomes.RAST.CDS.4647 or Photobacterium_phosphoreum_S48_bc43__testmultiplegenomes.RAST.CDS.1775

150. Na+/malate symporter
   L-Malate [extracellular_0] + Na+ [extracellular_0] <-> L-Malate [cytosol_0] + Na+ [cytosol_0]
   Genes: Photobacterium_phosphoreum_S48_bc43__testmultiplegenomes.RAST.CDS.4397

151. Maltose permease MAL31, EC 2.A.56.-.-
   H+ [cytosol_0] + L-Malate [cytosol_0] -> H+ [extracellular_0] + L-Malate [extracellular_0]
   Genes: Photobacterium_phosphoreum_S48_bc43__testmultiplegenomes.RAST.CDS.2435 or Photobacterium_phosphoreum_S48_bc43__testmultiplegenomes.RAST.CDS.4397 or (Photobacterium_phosphoreum_S48_bc43__testmultiplegenomes.RAST.CDS.394 or Photobacterium_phosphoreum_S48_bc43__testmultiplegenomes.RAST.CDS.395)